Thymidylate biosynthesis in Mucilaginibacter gotjawali SA3-7

Genome GCF_002355435.1 (Bacteroidota); 3 of 7 orthologous groups present.

- Dcd, dCTP deaminase (COG0717; EC 3.5.4.13): MgSA37_RS20910 (WP_096357639.1, 178 aa)
- Dut, dUTP pyrophosphatase (dUTPase) (COG0756; EC 3.6.1.23): MgSA37_RS21110 (WP_096354766.1, 144 aa)
- Tmk, Thymidylate kinase (COG0125; EC 2.7.4.9): MgSA37_RS15390 (WP_096353129.1, 207 aa)
Not found in this genome: NrdD (COG1328), Dut2 (COG4508), ThyA (COG0207), ThyX (COG1351)
